Fatty acid degradation - Stomatobaculum sp. F0698
KEGG pathway stom00071
Organism: Stomatobaculum sp. F0698 (Prokaryotes > Bacteria > Clostridia > Stomatobaculum)
Genes are placed on KEGG's reference pathway by orthology. The organism may not use every step.
Class: Metabolism > Lipid metabolism

## Reactions
Hexanoyl-CoA => trans-Hex-2-enoyl-CoA. Hexanoyl-CoA + FAD <=> trans-Hex-2-enoyl-CoA + FADH2 (R04751, EC 1.3.8.1). Catalysed by butyryl-CoA dehydrogenase: QU660_00700.
3-Oxohexanoyl-CoA <=> Butanoyl-CoA + Acetyl-CoA. Acetyl-CoA + Butanoyl-CoA <=> CoA + 3-Oxohexanoyl-CoA (R01177, EC 2.3.1.9). Catalysed by acetyl-CoA C-acetyltransferase: QU660_00685.
Butanoyl-CoA => Crotonoyl-CoA. Butanoyl-CoA + FAD <=> FADH2 + Crotonoyl-CoA (R01175, EC 1.3.8.1). Catalysed by butyryl-CoA dehydrogenase: QU660_00700.
Acetoacetyl-CoA <=> Acetyl-CoA. 2 Acetyl-CoA <=> CoA + Acetoacetyl-CoA (R00238, EC 2.3.1.9). Catalysed by acetyl-CoA C-acetyltransferase: QU660_00685.
Hexadecanoic acid <=> Palmitoyl-CoA. ATP + Hexadecanoic acid + CoA <=> AMP + Palmitoyl-CoA + Diphosphate (R01280, EC 6.2.1.3). Catalysed by long-chain-fatty-acid---CoA ligase: QU660_04995.
Aldehyde <=> Fatty acid. Aldehyde + NAD+ + H2O <=> Fatty acid + NADH + H+ (R00631, EC 1.2.1.3). Catalysed by aldehyde dehydrogenase (NAD+): QU660_03185.

## Modules complete in this genome
beta-Oxidation, acyl-CoA synthesis (M00086)
